Myo-inositol degradation into acetyl-CoA in Aneurinibacillus danicus

Class: Polyol metabolism. Proteins placed by automatic annotation (unreviewed entries).

Sub-pathway: acetyl-CoA from myo-inositol
Step 7 of 7: methylmalonate-semialdehyde dehydrogenase (CoA acylating) (EC 1.2.1.27). Genes: iolA2_2 (ADA01nite_23590, A0A511V7V6)
  2-methyl-3-oxopropanoate + NAD(+) + CoA + H2O = propanoyl-CoA + hydrogencarbonate + NADH + H(+) [RHEA:20804]
  3-oxopropanoate + NAD(+) + CoA + H2O = hydrogencarbonate + acetyl-CoA + NADH + H(+) [RHEA:76615]
